Pentose phosphate pathway in Acidisarcina polymorpha SBC82

Genome GCF_003330725.1 (Acidobacteriota); 7 of 8 orthologous groups present.

- Zwf, Glucose-6-phosphate dehydrogenase (COG0364; EC 1.1.1.49): ACPOL_RS25840 (WP_114209603.1, 455 aa)
  D-glucose 6-phosphate + NADP(+) = 6-phospho-D-glucono-1,5-lactone + NADPH + H(+)
- Pgl, 6-phosphogluconolactonase (COG0363; EC 3.1.1.31): ACPOL_RS01870 (WP_236657170.1, 265 aa), ACPOL_RS15190 (WP_201759243.1, 265 aa), ACPOL_RS24270 (WP_114209340.1, 265 aa)
  6-phospho-D-glucono-1,5-lactone + H2O = 6-phospho-D-gluconate + H(+)
- Rpe, Ribulose-5-phosphate 3-epimerase (COG0036; EC 5.1.3.1): ACPOL_RS27755 (WP_114209921.1, 236 aa)
  D-ribulose 5-phosphate = D-xylulose 5-phosphate
- RpiA, Ribose 5-phosphate isomerase A (COG0120; EC 5.3.1.6): ACPOL_RS22125 (WP_236656954.1, 244 aa)
  aldehydo-D-ribose 5-phosphate = D-ribulose 5-phosphate
- RpiB, Ribose 5-phosphate isomerase B (COG0698; EC 5.3.1.6): ACPOL_RS24255 (WP_114209338.1, 156 aa)
  aldehydo-D-ribose 5-phosphate = D-ribulose 5-phosphate
- TktA, Transketolase (COG0021; EC 2.2.1.1): ACPOL_RS24250 (WP_114209337.1, 673 aa)
  D-sedoheptulose 7-phosphate + D-glyceraldehyde 3-phosphate = aldehydo-D-ribose 5-phosphate + D-xylulose 5-phosphate
- TalB, Transaldolase (COG0176; EC 2.2.1.2): ACPOL_RS17640 (WP_114208224.1, 335 aa)
  D-sedoheptulose 7-phosphate + D-glyceraldehyde 3-phosphate = D-erythrose 4-phosphate + beta-D-fructose 6-phosphate
Not found in this genome: Gnd (COG0362)
